Nucleotide metabolism > pyrimidines > phosphotransfers > uridylate kinase (UMK)
Manihot esculenta, MapMan bin assignment (MapMan store resource 540)

Identifier: 6.2.3.1
Parent bin: Nucleotide metabolism > pyrimidines > phosphotransfers

Genes assigned to this bin (4):
LOC110631217, LOC110606700, LOC110615996, LOC110599986
